Organism: Providencia rustigianii DSM 4541. Proteins placed by automatic annotation (unreviewed entries).

Sub-pathway: L-cysteine from L-serine
Step 1 of 2: serine O-acetyltransferase (EC 2.3.1.30). Genes: cysE (PROVRUST_08210, D1P7I9)
  L-serine + acetyl-CoA = O-acetyl-L-serine + CoA [RHEA:24560]
Step 2 of 2: cysteine synthase (EC 2.5.1.47). Genes: cysK (PROVRUST_06643, D1P345), cysM (PROVRUST_06647, D1P349)
  O-acetyl-L-serine + hydrogen sulfide = L-cysteine + acetate [RHEA:14829]

Pathway: L-cysteine biosynthesis (amino-acid biosynthesis) in Providencia rustigianii DSM 4541.
